Threonine and Lysine Metabolism in Methylophaga frappieri JAM7
Subsystem of EMBL GEMs Methylophaga frappieri JAM7, a genome-scale metabolic model of Methylophaga frappieri JAM7. It holds 12 reactions and 14 genes.
The model file names no subsystems; reactions are grouped by the subsystem or pathway that their identifiers have in BiGG, VMH, KEGG or MetaCyc, so a group may be only a fragment of its pathway.

1. Aspartate-semialdehyde dehydrogenase, EC 1.2.1.11
   L-Aspartate 4-semialdehyde + NADP+ + Phosphate ⇌ 4-Phospho-L-aspartate + H+ + NADPH  (cytosol)
   Genes: WP_014705061.1

2. Aspartate kinase, EC 2.7.2.4
   L-Aspartate + ATP ⇌ 4-Phospho-L-aspartate + ADP  (cytosol)
   Genes: WP_014702854.1 or WP_014702970.1

3. L-allo-threonine dehydrogenase, EC 1.1.1.381
   L-Allo-threonine + NADP+ ⇌ L-2-Amino-3-oxobutanoate + H+ + NADPH  (cytosol)
   Genes: WP_014703286.1 or WP_014705145.1

4. Dihydrodipicolinate synthase
   L-Aspartate 4-semialdehyde + Pyruvate → 2,3-Dihydrodipicolinate + H+ + 2 H2O  (cytosol)
   Genes: WP_014705165.1

5. Dihydrodipicolinate reductase (NADPH), EC 1.3.1.26
   2,3-Dihydrodipicolinate + H+ + NADPH → NADP+ + 2,3,4,5-Tetrahydrodipicolinate  (cytosol)
   Genes: WP_014704701.1

6. Tetrahydrodipicolinate succinylase, EC 2.3.1.117
   H2O + Succinyl-CoA + 2,3,4,5-Tetrahydrodipicolinate → CoA + N-Succinyl-2-L-amino-6-oxoheptanedioate  (cytosol)
   Genes: WP_014703280.1

7. Succinyldiaminopimelate transaminase, EC 2.6.1.17
   2-Oxoglutarate + N-Succinyl-LL-2,6-diaminoheptanedioate ⇌ L-Glutamate + N-Succinyl-2-L-amino-6-oxoheptanedioate  (cytosol)
   Genes: WP_014703279.1

8. Homoserine kinase, EC 2.7.1.39
   ATP + L-Homoserine → ADP + H+ + O-Phospho-L-homoserine  (cytosol)
   Genes: WP_014704791.1

9. Threonine synthase, EC 4.2.3.1
   H2O + O-Phospho-L-homoserine → Phosphate + L-Threonine  (cytosol)
   Genes: WP_014703910.1

10. Succinyl-diaminopimelate desuccinylase, EC 3.5.1.18
   H2O + N-Succinyl-LL-2,6-diaminoheptanedioate → LL-2,6-Diaminoheptanedioate + Succinate  (cytosol)
   Genes: WP_014703282.1

11. Diaminopimelate epimerase, EC 5.1.1.7
   LL-2,6-Diaminoheptanedioate ⇌ Meso-2,6-Diaminoheptanedioate  (cytosol)
   Genes: WP_014704786.1

12. Diaminopimelate decarboxylase, EC 4.1.1.20
   Meso-2,6-Diaminoheptanedioate + H+ → CO2 + L-Lysine  (cytosol)
   Genes: WP_014704785.1

Genes: WP_014705061.1, WP_014702854.1, WP_014702970.1, WP_014703286.1, WP_014705145.1, WP_014704785.1, WP_014704786.1, WP_014704701.1, WP_014705165.1, WP_014704791.1, WP_014703282.1, WP_014703279.1, WP_014703280.1, WP_014703910.1